A KEGG organism pathway
Organism: Gallionella capsiferriformans (Prokaryotes > Bacteria > Betaproteobacteria > Gallionella)
Genes are placed on KEGG's reference pathway by orthology. The organism may not use every step.

Genes:
Galf_0337: D-alanine/D-alanine ligase [K01921; EC 6.3.2.4]
Galf_1428: D-alanine--D-alanine ligase domain protein [K01921; EC 6.3.2.4]
Galf_0614: alanine racemase [K01775; EC 5.1.1.1]
Galf_0330: UDP-N-acetylmuramoylalanyl-D-glutamyl-2,6-diaminopimelate/D-alanyl-D-alanyl ligase [K01929; EC 6.3.2.10]
Galf_0331: phospho-N-acetylmuramoyl-pentapeptide-transferase [K01000; EC 2.7.8.13]
Galf_0335: UDP-N-acetylglucosamine--N-acetylmuramyl-(pentapeptide) pyrophosphoryl-undecaprenol N-acetylglucosamine transferase [K02563; EC 2.4.1.227]

The pathway described above: Vancomycin resistance - Gallionella capsiferriformans
KEGG pathway gca01502
Class: Human Diseases > Drug resistance: antimicrobial
